Organism: Aquilegia oxysepala
Source: MapMan bin assignment (PLAZA 5.0)

Genes assigned to this bin (1):
- Aqoxy2G01527

MapMan bin: RNA processing > pre-mRNA splicing > U2-type-intron-specific major spliceosome > U5 small nuclear ribonucleoprotein particle (snRNP) > protein factor (PRPF6/PRP1/STA1)
Identifier: 16.2.1.4.5
Parent bin: RNA processing > pre-mRNA splicing > U2-type-intron-specific major spliceosome > U5 small nuclear ribonucleoprotein particle (snRNP)
